# RNA biosynthesis > transcriptional regulation > transcription factor (TCP)

Organism: Carpinus fangiana
Source: MapMan bin assignment (PLAZA 5.0)

Genes assigned to this bin (16):
Cfa000571, Cfa001811, Cfa007207, Cfa007952, Cfa008766, Cfa008997, Cfa009393, Cfa012088, Cfa014700, Cfa016654, Cfa017582, Cfa018635, Cfa018958, Cfa019349, Cfa019602, Cfa021935

Identifier: 15.5.19
Parent bin: RNA biosynthesis > transcriptional regulation
